Organism: Alternaria burnsii. Proteins placed by automatic annotation (unreviewed entries).

Other members. Genes: GT037_001565 (A0A8H7B9K1)

Pathway: L-alanine degradation via transaminase pathway (amino-acid degradation) in Alternaria burnsii.
